# Ubiquitin mediated proteolysis - Bipolaris sorokiniana
KEGG pathway bsc04120
Organism: Bipolaris sorokiniana (Eukaryotes > Fungi > Ascomycetes > Dothideomycetes)
Projected from a reference pathway through KEGG orthologs, so not all of it need apply to this organism.
Class: Genetic Information Processing > Folding, sorting and degradation

## Genes
* COCSADRAFT_108224: hypothetical protein [K08770]
* COCSADRAFT_37257: hypothetical protein [K02977]
* COCSADRAFT_77645: hypothetical protein [K03178; EC 6.2.1.45]
* COCSADRAFT_291919: hypothetical protein [K10684; EC 6.2.1.45]
* COCSADRAFT_123063: hypothetical protein [K10685; EC 6.2.1.45]
* COCSADRAFT_161852: hypothetical protein [K10686; EC 6.2.1.64]
* COCSADRAFT_33246: hypothetical protein [K10573; EC 2.3.2.23]
* COCSADRAFT_252578: hypothetical protein [K06688; EC 2.3.2.23]
* COCSADRAFT_84926: hypothetical protein [K06689; EC 2.3.2.23]
* COCSADRAFT_108289: hypothetical protein [K10575; EC 2.3.2.23]
* COCSADRAFT_23804: hypothetical protein [K04555; EC 2.3.2.23]
* COCSADRAFT_33236: hypothetical protein [K10576; EC 2.3.2.23]
* COCSADRAFT_80936: hypothetical protein [K10577]
* COCSADRAFT_128938: hypothetical protein [K10578; EC 2.3.2.23]
* COCSADRAFT_39625: hypothetical protein [K04554; EC 2.3.2.23]
* COCSADRAFT_34586: hypothetical protein [K04649; EC 2.3.2.23]
* COCSADRAFT_33202: hypothetical protein [K10579; EC 2.3.2.34]
* COCSADRAFT_176996: hypothetical protein [K10580; EC 2.3.2.23]
* COCSADRAFT_167078: hypothetical protein [K10581; EC 2.3.2.24]
* COCSADRAFT_291311: hypothetical protein [K02207; EC 2.3.2.23]
* COCSADRAFT_176618: hypothetical protein [K10583; EC 2.3.2.23]
* COCSADRAFT_38137: hypothetical protein [K10688; EC 2.3.2.23, 2.3.2.25]
* COCSADRAFT_145700: hypothetical protein [K10585; EC 2.3.2.23]
* COCSADRAFT_22570: hypothetical protein [K10589; EC 2.3.2.26]
* COCSADRAFT_199649: hypothetical protein [K10590; EC 2.3.2.26]
* COCSADRAFT_40479: hypothetical protein [K10591; EC 2.3.2.26]
* COCSADRAFT_155532: hypothetical protein [K10592; EC 2.3.2.26]
* COCSADRAFT_79983: hypothetical protein [K10597; EC 2.3.2.27]
* COCSADRAFT_88394: hypothetical protein [K09561; EC 2.3.2.27]
* COCSADRAFT_262295: hypothetical protein [K10598; EC 5.2.1.8]
* COCSADRAFT_88462: hypothetical protein [K10599; EC 2.3.2.27]
* COCSADRAFT_290758: hypothetical protein [K04706; EC 2.3.2.-]
* COCSADRAFT_134494: hypothetical protein [K10601; EC 2.3.2.27]
* COCSADRAFT_82242: hypothetical protein [K03868; EC 2.3.2.32]
* COCSADRAFT_220303: hypothetical protein [K03347]
* COCSADRAFT_137053: hypothetical protein [K03094]
* COCSADRAFT_244591: hypothetical protein [K03362]
* COCSADRAFT_268864: hypothetical protein [K03362]
* COCSADRAFT_91653: hypothetical protein [K03361]
* COCSADRAFT_107946: hypothetical protein [K03361]
* COCSADRAFT_90949: hypothetical protein [K10259]
* COCSADRAFT_163860: hypothetical protein [K03360]
* COCSADRAFT_60020: hypothetical protein [K03872]
* COCSADRAFT_85448: hypothetical protein [K03869]
* COCSADRAFT_36481: hypothetical protein [K10609]
* COCSADRAFT_32431: hypothetical protein [K10610]
* COCSADRAFT_224423: hypothetical protein [K10570]
* COCSADRAFT_87451: hypothetical protein [K03358]
* COCSADRAFT_276890: hypothetical protein [K03349]
* COCSADRAFT_251871: hypothetical protein [K03363]
* COCSADRAFT_310538: hypothetical protein [K03364]
* COCSADRAFT_134835: hypothetical protein [K03348]
* COCSADRAFT_330444: hypothetical protein [K03350]
* COCSADRAFT_86518: hypothetical protein [K03352]
* COCSADRAFT_111168: hypothetical protein [K03353]
* COCSADRAFT_110558: hypothetical protein [K03355]
* COCSADRAFT_73019: hypothetical protein [K03357]
